Photosystem I in Amycolatopsis mediterranei S699

Genome GCF_000220945.1 (Actinomycetota); 2 of 17 orthologous groups present.

- Ycf3, Photosystem I assembly protein Ycf3, contains TPR repeats (COG5713): RAM_RS20210 (WP_013225870.1, 1034 aa)
- Ycf37, Photosystem I assembly protein Ycf37, contains TPR repeats (COG5714): RAM_RS25365 (WP_014467196.1, 804 aa), RAM_RS27920 (WP_071831565.1, 787 aa), RAM_RS29690 (WP_013227699.1, 929 aa)
Not found in this genome: PsaA (COG5701), PsaB (COG5702), PsaC (COG5703), PsaD (COG5704), PsaE (COG5705), PsaF (COG5706), PsaI (COG5707), PsaJ (COG5708), PsaK (COG5709), PsaL (COG5710), PsaM (COG5711), Ycf4 (COG5712), Ycf33 (COG5715), LHCA5 (COG5743), PsaX (COG5745)
